ecModel_batch_improved (Yeast-Species-GEMs, ec_Zygosaccharomyces_rouxii_GEM): Pentose and glucuronate interconversions
Organism: Zygosaccharomyces rouxii
16 reactions and 14 genes.

1. alcohol dehydrogenase (glycerol, NADP) (r_0164), EC 1.1.1.-, 1.1.1.21
   D-glyceraldehyde + H+ + NADPH -> glycerol + NADP(+)  (cytoplasm)
   Genes: ZYRO0F10032g or C5DNY9_ZYGRC or C5DPV2_ZYGRC

2. aldehyde dehydrogenase (2-methylbutanol, NADP) (r_0168), EC 1.1.1.-, 1.1.1.2
   2-methylbutanal + H+ + NADPH -> 2-methylbutanol + NADP(+)  (cytoplasm)
   Genes: ZYRO0G10318g or ZYRO0F10032g

3. aldehyde dehydrogenase (2-phenylethanol, NADP) (r_0171), EC 1.1.1.2
   H+ + NADPH + phenylacetaldehyde -> 2-phenylethanol + NADP(+)  (cytoplasm)
   Genes: ZYRO0G10318g

4. aldehyde dehydrogenase (isoamyl alcohol, NADP) (r_0181), EC 1.1.1.2
   3-methylbutanal + H+ + NADPH -> isoamylol + NADP(+)  (cytoplasm)
   Genes: ZYRO0G10318g

5. aldehyde dehydrogenase (isobutyl alcohol, NADP) (r_0184), EC 1.1.1.2
   H+ + isobutyraldehyde + NADPH -> isobutanol + NADP(+)  (cytoplasm)
   Genes: ZYRO0G10318g

6. arabinose reductase (r_0205), EC 1.1.1.-, 1.1.1.21
   H+ + L-arabinose + NADPH -> L-arabinitol + NADP(+)  (cytoplasm)
   Genes: C5DNY9_ZYGRC or C5DPV2_ZYGRC

7. D-sorbitol dehydrogenase (D-fructose producing) (r_0323), EC 1.1.1.14
   D-glucitol + NAD -> D-fructose + H+ + NADH  (cytoplasm)
   Genes: C5DX64_ZYGRC

8. L-lactaldehyde:NADP+ 1-oxidoreductase (r_0688), EC 1.1.1.-, 1.1.1.21, 1.1.1.265, 1.1.1.283
   H+ + methylglyoxal + NADPH -> (S)-lactaldehyde + NADP(+)  (cytoplasm)
   Genes: ZYRO0F18656g or ZYRO0A13574g or ZYRO0F05214g or ZYRO0B00330g or ZYRO0E10362g or ZYRO0G15400g or C5DNY9_ZYGRC or ZYRO0E10362g or ZYRO0E10362g or C5DPV2_ZYGRC

9. L-sorbitol dehydrogenase (L-sorbose-producing) (r_0691), EC 1.1.1.14
   L-glucitol + NAD -> H+ + L-sorbose + NADH  (cytoplasm)
   Genes: C5DX64_ZYGRC

10. xylose reductase (r_1093), EC 1.1.1.-, 1.1.1.21
   D-xylose + H+ + NADPH -> NADP(+) + xylitol  (cytoplasm)
   Genes: C5DNY9_ZYGRC or C5DPV2_ZYGRC

11. xylitol dehydrogenase (D-xyulose-forming) (r_1092), EC 1.1.1.9
   NAD + xylitol -> D-xylulose + H+ + NADH  (cytoplasm)
   Genes: C5DX64_ZYGRC

12. xylulokinase (r_1094), EC 2.7.1.17
   ATP + D-xylulose -> ADP + D-xylulose 5-phosphate + H+  (cytoplasm)
   Genes: C5E0E2_ZYGRC

13. ribulose 5-phosphate 3-epimerase (reversible) (No1) (r_0984_REVNo1)
   D-xylulose 5-phosphate + 2.1368e-07 prot_C5DV34 -> D-ribulose 5-phosphate  (cytoplasm)
   Genes: C5DV34_ZYGRC

14. ribulose 5-phosphate 3-epimerase (No1) (r_0984No1)
   D-ribulose 5-phosphate + 2.1368e-07 prot_C5DV34 -> D-xylulose 5-phosphate  (cytoplasm)
   Genes: C5DV34_ZYGRC

15. UTP-glucose-1-phosphate uridylyltransferase (No1) (r_1084No1)
   D-glucose 1-phosphate + H+ + UTP + 6.9444e-06 prot_C5E4G0 -> diphosphate + UDP-D-glucose  (cytoplasm)
   Genes: ZYRO0E05654g

16. UTP-glucose-1-phosphate uridylyltransferase (reversible) (No1) (r_1084_REVNo1)
   diphosphate + UDP-D-glucose + 4.3745e-05 prot_C5E4G0 -> D-glucose 1-phosphate + H+ + UTP  (cytoplasm)
   Genes: ZYRO0E05654g